Organism: Paraflavitalea soli 5GH32-13, genome GCF_003555545.1 (Bacteroidota); 4 of 6 orthologous groups of one pathway present.

- PpsA, Phosphoenolpyruvate synthase/pyruvate phosphate dikinase (COG0574; EC 2.7.9.1;EC 2.7.9.2): D3H65_RS02440 (WP_119048732.1, 811 aa), D3H65_RS06850 (WP_245999693.1, 875 aa), D3H65_RS08655 (WP_119049934.1, 791 aa)
- PckA, Phosphoenolpyruvate carboxykinase, ATP-dependent (COG1866; EC 4.1.1.49): D3H65_RS27930 (WP_119053451.1, 534 aa)
- Fbp, Fructose-1,6-bisphosphatase (COG0158; EC 3.1.3.11): D3H65_RS11370 (WP_119050425.1, 335 aa)
- SuhB, Archaeal fructose-1,6-bisphosphatase (COG0483; EC 3.1.3.11): D3H65_RS23085 (WP_119052577.1, 258 aa)
Not found in this genome: PckG (COG1274), FbpC (COG3855)

Pathway or system: Gluconeogenesis.
